A KEGG organism pathway
Organism: Spiribacter sp. 2438 (Prokaryotes > Bacteria > other Gammaproteobacteria > Spiribacter)
Derived from the reference map by orthology, which does not show that the pathway is active here.

Reaction sequence 1 (genes listed for only part of it)
(1) Sedoheptulose 7-phosphate <=> D-glycero-beta-D-manno-Heptose 7-phosphate (R05645, EC 5.3.1.28). Catalysed by D-sedoheptulose 7-phosphate isomerase: gmhA (GJ672_08945).
(2) D-glycero-beta-D-manno-Heptose 7-phosphate => D-glycero-beta-D-manno-Heptose 1,7-bisphosphate. ATP + D-glycero-beta-D-manno-Heptose 7-phosphate <=> ADP + D-glycero-beta-D-manno-Heptose 1,7-bisphosphate (R05646, EC 2.7.1.167). Catalysed by D-beta-D-heptose 7-phosphate kinase / D-beta-D-heptose 1-phosphate adenosyltransferase: hldE (GJ672_00780).
(3) D-glycero-beta-D-manno-Heptose 1,7-bisphosphate => D-glycero-beta-D-manno-Heptose 1-phosphate. D-glycero-beta-D-manno-Heptose 1,7-bisphosphate + H2O <=> D-glycero-beta-D-manno-Heptose 1-phosphate + Orthophosphate (R05647, EC 3.1.3.82). Catalysed by D-glycero-D-manno-heptose 1,7-bisphosphate phosphatase: gmhB (GJ672_08940).
(4) D-glycero-beta-D-manno-Heptose 1-phosphate => ADP-D-glycero-beta-D-manno-heptose. ATP + D-glycero-beta-D-manno-Heptose 1-phosphate <=> Diphosphate + ADP-D-glycero-beta-D-manno-heptose (R05644, EC 2.7.7.70). Catalysed by D-beta-D-heptose 7-phosphate kinase / D-beta-D-heptose 1-phosphate adenosyltransferase: hldE.
(5) ADP-D-glycero-beta-D-manno-heptose => ADP-L-glycero-beta-D-manno-heptose. Reaction R05176. No gene is listed for this step.

Reaction sequence 2 (genes listed for only part of it)
(1) UDP-N-acetyl-alpha-D-glucosamine => UDP-N-acetyl-2-amino-2-deoxy-D-glucuronate. UDP-N-acetyl-alpha-D-glucosamine + 2 NAD+ + H2O <=> UDP-N-acetyl-2-amino-2-deoxy-D-glucuronate + 2 NADH + 2 H+ (R00421, EC 1.1.1.136). Catalysed by UDP-N-acetyl-D-glucosamine/UDP-N-acetyl-D-galactosamine dehydrogenase: GJ672_08960.
(2) UDP-N-acetyl-2-amino-2-deoxy-D-glucuronate => UDP-2-acetamido-2-deoxy-alpha-D-ribo-hex-3-uluronate. UDP-N-acetyl-2-amino-2-deoxy-D-glucuronate + NAD+ <=> UDP-2-acetamido-2-deoxy-alpha-D-ribo-hex-3-uluronate + NADH + H+ (R10140, EC 1.1.1.335). Catalysed by UDP-N-acetyl-2-amino-2-deoxyglucuronate dehydrogenase: GJ672_09095.
(3) UDP-2-acetamido-2-deoxy-alpha-D-ribo-hex-3-uluronate => UDP-2-acetamido-3-amino-2,3-dideoxy-alpha-D-glucuronate. UDP-2-acetamido-2-deoxy-alpha-D-ribo-hex-3-uluronate + L-Glutamate <=> UDP-2-acetamido-3-amino-2,3-dideoxy-alpha-D-glucuronate + 2-Oxoglutarate (R10141, EC 2.6.1.98). Catalysed by UDP-2-acetamido-2-deoxy-ribo-hexuluronate aminotransferase: GJ672_09085.
(4) UDP-2-acetamido-3-amino-2,3-dideoxy-alpha-D-glucuronate => UDP-2,3-diacetamido-2,3-dideoxy-alpha-D-glucuronate. Acetyl-CoA + UDP-2-acetamido-3-amino-2,3-dideoxy-alpha-D-glucuronate <=> CoA + UDP-2,3-diacetamido-2,3-dideoxy-alpha-D-glucuronate (R10100, EC 2.3.1.201). Catalysed by UDP-2-acetamido-3-amino-2,3-dideoxy-glucuronate N-acetyltransferase: GJ672_09090.
(5) UDP-2,3-diacetamido-2,3-dideoxy-alpha-D-glucuronate => UDP-2,3-diacetamido-2,3-dideoxy-alpha-D-mannuronate. Reaction R09600. No gene is listed for this step.

Reaction sequence 3 (genes listed for only part of it)
(1) D-Ribulose 5-phosphate <=> D-Arabinose 5-phosphate. D-Arabinose 5-phosphate <=> D-Ribulose 5-phosphate (R01530, EC 5.3.1.13). Catalysed by arabinose-5-phosphate isomerase: GJ672_07840.
(2) D-Arabinose 5-phosphate => 3-Deoxy-D-manno-octulosonate 8-phosphate. 3-Deoxy-D-manno-octulosonate 8-phosphate + Orthophosphate <=> Phosphoenolpyruvate + D-Arabinose 5-phosphate + H2O (R03254, EC 2.5.1.55). Catalysed by 2-dehydro-3-deoxyphosphooctonate aldolase (KDO 8-P synthase): kdsA (GJ672_04760).
(3) 3-Deoxy-D-manno-octulosonate 8-phosphate => 3-Deoxy-D-manno-octulosonate. Reaction R03350. No gene is listed for this step.
(4) 3-Deoxy-D-manno-octulosonate => CMP-3-deoxy-D-manno-octulosonate. CTP + 3-Deoxy-D-manno-octulosonate <=> Diphosphate + CMP-3-deoxy-D-manno-octulosonate (R03351, EC 2.7.7.38). Catalysed by 3-deoxy-manno-octulosonate cytidylyltransferase (CMP-KDO synthetase): kdsB (GJ672_04505).

Reaction sequence 4 (genes listed for only part of it)
(1) Sedoheptulose 7-phosphate <=> D-glycero-alpha-D-manno-Heptose 7-phosphate (R09769, EC 5.3.1.28). Catalysed by D-sedoheptulose 7-phosphate isomerase: gmhA.
(2) D-glycero-alpha-D-manno-Heptose 7-phosphate => D-glycero-alpha-D-manno-Heptose 1,7-bisphosphate. Reaction R09770. No gene is listed for this step.
(3) D-glycero-alpha-D-manno-Heptose 1,7-bisphosphate => D-glycero-alpha-D-manno-Heptose 1-phosphate. D-glycero-alpha-D-manno-Heptose 1,7-bisphosphate + H2O <=> D-glycero-alpha-D-manno-Heptose 1-phosphate + Orthophosphate (R09771, EC 3.1.3.83). Catalysed by D-glycero-D-manno-heptose 1,7-bisphosphate phosphatase: gmhB.
(4) D-glycero-alpha-D-manno-Heptose 1-phosphate => GDP-D-glycero-alpha-D-manno-heptose. Reaction R09772. No gene is listed for this step.

Further reactions
UDP-glucose => UDP-glucuronate. UDP-glucose + H2O + 2 NAD+ <=> UDP-glucuronate + 2 NADH + 2 H+ (R00286, EC 1.1.1.22). Catalysed by UDPglucose 6-dehydrogenase: GJ672_08175.
CDP-4-dehydro-6-deoxy-D-glucose => CDP-4-dehydro-3,6-dideoxy-D-glucose. CDP-4-dehydro-3,6-dideoxy-D-glucose + NAD+ + H2O <=> CDP-4-dehydro-6-deoxy-D-glucose + NADH + H+ (R03391, EC 1.17.1.1). Catalysed by CDP-4-dehydro-6-deoxyglucose reductase, E3: GJ672_01290.
CDP-4-dehydro-6-deoxy-D-glucose => CDP-4-dehydro-3,6-dideoxy-D-glucose. CDP-4-dehydro-3,6-dideoxy-D-glucose + NADP+ + H2O <=> CDP-4-dehydro-6-deoxy-D-glucose + NADPH + H+ (R03392, EC 1.17.1.1). Catalysed by CDP-4-dehydro-6-deoxyglucose reductase, E3: GJ672_01290.
UDP-N-acetyl-D-galactosamine => UDP-N-acetyl-D-galactosaminuronic acid. UDP-N-acetyl-D-galactosamine + 2 NAD+ + H2O <=> UDP-N-acetyl-D-galactosaminuronic acid + 2 NADH + 2 H+ (R06894, EC 1.1.1.-). Catalysed by UDP-N-acetyl-D-glucosamine/UDP-N-acetyl-D-galactosamine dehydrogenase: GJ672_08960.
D-Mannose 1-phosphate <=> GDP-mannose. GTP + D-Mannose 1-phosphate <=> Diphosphate + GDP-mannose (R00885, EC 2.7.7.13). Catalysed by mannose-1-phosphate guanylyltransferase / mannose-6-phosphate isomerase: GJ672_08170.
D-Glucose 1-phosphate <=> UDP-glucose. UTP + D-Glucose 1-phosphate <=> Diphosphate + UDP-glucose (R00289, EC 2.7.7.9). Catalysed by UTP--glucose-1-phosphate uridylyltransferase: galU (GJ672_03425).
N-Acetyl-alpha-D-glucosamine 1-phosphate => UDP-N-acetyl-alpha-D-glucosamine. UTP + N-Acetyl-alpha-D-glucosamine 1-phosphate <=> Diphosphate + UDP-N-acetyl-alpha-D-glucosamine (R00416, EC 2.7.7.23). Catalysed by bifunctional UDP-N-acetylglucosamine pyrophosphorylase / glucosamine-1-phosphate N-acetyltransferase: glmU (GJ672_09425).

This pathway is O-Antigen nucleotide sugar biosynthesis - Spiribacter sp. 2438.
KEGG pathway spiz00541
Class: Metabolism > Glycan biosynthesis and metabolism
